Methylglyoxal Metabolism in Entomoplasma luminosum ATCC 49195
Subsystem of EMBL GEMs Entomoplasma luminosum ATCC 49195, a genome-scale metabolic model of Entomoplasma luminosum ATCC 49195. It holds 3 reactions and 2 genes.
The model file names no subsystems; reactions are grouped by the subsystem or pathway that their identifiers have in BiGG, VMH, KEGG or MetaCyc, so a group may be only a fragment of its pathway.

1. Hydroxyacylglutathione hydrolase, EC 3.1.2.6
   H2O + (R)-S-Lactoylglutathione -> Reduced glutathione + H+ + D-Lactate  (cytosol)
   Genes: WP_025734099.1

2. Methylglyoxal synthase, EC 4.2.3.3
   Dihydroxyacetone phosphate -> Methylglyoxal + Phosphate  (cytosol)
   Genes: none (spontaneous)

3. Aldose reductase (methylglyoxal), EC 1.1.1.-
   H+ + Methylglyoxal + NADPH -> Acetol + NADP+  (cytosol)
   Genes: WP_025734340.1